3,4-dihydroxybenzoate biosynthesis in Caballeronia terrestris

Class: Aromatic compound metabolism. Proteins placed by automatic annotation (unreviewed entries).

Sub-pathway: 3,4-dihydroxybenzoate from 3-dehydroquinate
Step 2 of 2: 3-dehydroshikimate dehydratase (EC 4.2.1.118). Genes: AWB67_00928 (A0A158FYU7), AWB67_02387 (A0A158IBL7)
  3-dehydroshikimate = 3,4-dihydroxybenzoate + H2O [RHEA:24848]
